Methylglyoxal degradation in Cellvibrio japonicus Ueda107

Class: Secondary metabolite metabolism. Proteins placed by automatic annotation (unreviewed entries).

Sub-pathway: (R)-lactate from methylglyoxal
Step 1 of 2: lactoylglutathione lyase (EC 4.4.1.5). Genes: gloA (CJA_2624, B3PLK4)
  (R)-S-lactoylglutathione = methylglyoxal + glutathione [RHEA:19069]
